Organism: Elaeis guineensis
Source: MapMan bin assignment (PLAZA 5.0)

Genes assigned to this bin (1):
- p5.00_sc00311_p0003

MapMan bin: Redox homeostasis > tocopherol biosynthesis > gamma-tocopherol methyltransferase (VTE4/TMT)
Identifier: 10.6.6
Parent bin: Redox homeostasis > tocopherol biosynthesis
